EMBL GEMs Niastella vici DJ57: Methionine Metabolism
Organism: Niastella vici DJ57
23 reactions and 18 genes.
The model file names no subsystems; reactions are grouped by the subsystem or pathway that their identifiers have in BiGG, VMH, KEGG or MetaCyc, so a group may be only a fragment of its pathway.

1. Homoserine O trans acetylase (HSERTA), EC 2.3.1.31
   Acetyl-CoA + L-Homoserine <=> CoA + O Acetyl L homoserine  (cytosol)
   Genes: WP_081151030.1

2. O acetylhomoserine  thiol  lyase (AHSERL2), EC 2.5.1.49
   Hydrogen sulfide + O Acetyl L homoserine => Acetate + H+ + L-Homocysteine  (cytosol)
   Genes: WP_081147715.1 or WP_081150158.1

3. Adenosylhomocysteinase (AHCi), EC 3.3.1.1
   S-Adenosyl-L-homocysteine + H2O <=> Adenosine + L-Homocysteine  (cytosol)
   Genes: WP_081148531.1

4. Cystathionine beta synthase (CYSTS), EC 4.2.1.22
   L-Homocysteine + L-Serine => L-Cystathionine + H2O  (cytosol)
   Genes: WP_081147838.1

5. Cystathionine g lyase (CYSTGL), EC 4.4.1.1
   L-Cystathionine + H2O => 2-Oxobutanoate + L-Cysteine + Ammonium  (cytosol)
   Genes: WP_081147715.1

6. Metb1 (METB1), EC 2.5.1.48
   L-Cysteine + O Acetyl L homoserine => Acetate + L-Cystathionine + H+  (cytosol)
   Genes: WP_081144526.1 or WP_081147715.1

7. Cystathionine b-lyase (CYSTL), EC 4.4.1.8
   L-Cystathionine + H2O => L-Homocysteine + Ammonium + Pyruvate  (cytosol)
   Genes: WP_081147715.1

8. Methionine synthase (METS), EC 2.1.1.13
   5-Methyltetrahydrofolate + L-Homocysteine => H+ + L-Methionine + 5,6,7,8-Tetrahydrofolate  (cytosol)
   Genes: WP_081145665.1 or WP_081146484.1

9. Methionine adenosyltransferase (METAT), EC 2.5.1.6
   ATP + H2O + L-Methionine => S-Adenosyl-L-methionine + Phosphate + Diphosphate  (cytosol)
   Genes: WP_081156001.1

10. Cytosine 5 methyltransferase (CYTOM), EC 2.1.1.37
   S-Adenosyl-L-methionine + Cytosine <=> S-Adenosyl-L-homocysteine + H+ + 5-Methylcytosine  (cytosol)

11. S-adenosylhomocysteine nucleosidase (AHCYSNS), EC 3.2.2.9
   S-Adenosyl-L-homocysteine + H2O => Adenine + S-Ribosyl-L-homocysteine  (cytosol)
   Genes: WP_081150531.1

12. S-ribosylhomocysteine cleavage enzyme (RHCCE), EC 4.4.1.21
   S-Ribosyl-L-homocysteine => 4,5-dihydroxy-2,3-pentanedione + L-Homocysteine  (cytosol)

13. 4,5-dihydroxy-2,3-pentanedione cyclization (spontaneous) (DHPTDCs)
   4,5-dihydroxy-2,3-pentanedione => H2O + 4-hydroxy-5-methyl-3(2H)-furanone  (cytosol)
   Genes: none (spontaneous)

14. METS (METS_1), EC 2.1.1.13
   5-Methyltetrahydrofolate + L-Homocysteine => L-Methionine + 5,6,7,8-Tetrahydrofolate  (cytosol)
   Genes: WP_081145665.1 or WP_081146484.1

15. Methionine g lyase (METGL), EC 4.4.1.11
   H2O + L-Methionine => 2-Oxobutanoate + Ammonium + Methanethiol  (cytosol)
   Genes: WP_081149860.1

16. Methionine oxidation (spontaneous) (METOX1s)
   Hydrogen peroxide + L-Methionine => H2O + L-Methionine Sulfoxide  (cytosol)
   Genes: none (spontaneous)

17. L-methionine-S-oxide reductase (METSOXR1), EC 1.8.4.14
   L-Methionine Sulfoxide + Reduced thioredoxin => H2O + L-Methionine + Oxidized thioredoxin  (cytosol)
   Genes: WP_081154746.1

18. Methionine oxidation 2 (spontaneous) (METOX2s)
   Hydrogen peroxide + L-Methionine => H2O + L-methionine-R-sulfoxide  (cytosol)
   Genes: none (spontaneous)

19. L-methionine-R-sulfoxide reductase (METSOXR2), EC 1.8.4.14
   L-methionine-R-sulfoxide + Reduced thioredoxin => H2O + L-Methionine + Oxidized thioredoxin  (cytosol)
   Genes: WP_081145612.1 or WP_081154746.1 or (WP_081145515.1 and WP_081145612.1) or (WP_081145612.1 and WP_081154737.1) or (WP_081145612.1 and WP_081154738.1)

20. O-succinylhomoserine lyase (L-cysteine) (SHSL1), EC 2.5.1.48
   L-Cysteine + O-Succinyl-L-homoserine => L-Cystathionine + H+ + Succinate  (cytosol)
   Genes: WP_081144526.1 or WP_081147715.1 or (WP_081144764.1 and WP_081151034.1)

21. Homoserine O-succinyltransferase (HSST), EC 2.3.1.46
   L-Homoserine + Succinyl-CoA => CoA + O-Succinyl-L-homoserine  (cytosol)

22. O-succinylhomoserine lyase (H2S) (SHSL2r), EC 2.5.1.48
   Hydrogen sulfide + O-Succinyl-L-homoserine => H+ + L-Homocysteine + Succinate  (cytosol)
   Genes: WP_081144526.1 or WP_081147715.1

23. O succinylhomoserine lyase  elimination   reversible (SHSL4r), EC 4.2.99.9
   H2O + O-Succinyl-L-homoserine => 2-Oxobutanoate + H+ + Ammonium + Succinate  (cytosol)
   Genes: WP_081144526.1 or WP_081147715.1 or (WP_081144764.1 and WP_081151034.1)